L-glutamate degradation via mesaconate pathway in Tepidanaerobacter syntrophicus

Class: Amino-acid degradation. Proteins placed by automatic annotation (unreviewed entries).

Sub-pathway: acetate and pyruvate from L-glutamate
Step 1 of 4: methylaspartate mutase (EC 5.4.99.1). Genes: glmS (TSYNT_6141, A0A0U9HD68), glmE (TSYNT_6139, A0A0U9HP33)
  (2S,3S)-3-methyl-L-aspartate = L-glutamate [RHEA:12857]
Step 2 of 4: methylaspartate ammonia-lyase (EC 4.3.1.2). Genes: TSYNT_6138 (A0A0U9HE31)
  (2S,3S)-3-methyl-L-aspartate = mesaconate + NH4(+) [RHEA:12829]
